Organism: Pardalotus punctatus. Proteins placed by automatic annotation (unreviewed entries).

Member: dihydropyrimidine dehydrogenase (NADP(+)) (EC 1.3.1.2). Genes: Dpyd (PARPUN_R03914, A0A7L3I021)
  5,6-dihydrothymine + NADP(+) = thymine + NADPH + H(+) [RHEA:58284]
  5,6-dihydrouracil + NADP(+) = uracil + NADPH + H(+) [RHEA:18093]

Pathway: beta-alanine biosynthesis (amino-acid biosynthesis) in Pardalotus punctatus.
